Protein homeostasis > ubiquitin-proteasome system > membrane-associated protein degradation > ER-associated protein degradation (ERAD) > substrate processing > ubiquitin-binding adaptor (UFD3)
Lotus japonicus, MapMan bin assignment (MapMan store resource 543)

Identifier: 19.2.4.2.3.2
Parent bin: Protein homeostasis > ubiquitin-proteasome system > membrane-associated protein degradation > ER-associated protein degradation (ERAD) > substrate processing

Genes assigned to this bin (1):
- lotjagi3g1v0505600
